# RNA degradation - Pseudomonas tremae
KEGG pathway ptre03018
Organism: Pseudomonas tremae (Prokaryotes > Bacteria > other Gammaproteobacteria > Pseudomonas)
The steps and any description are KEGG's general ones. This genome's genes are matched to them by orthology.
Only part of this genome's gene assignments is listed here.
Class: Genetic Information Processing > Folding, sorting and degradation

The correct processing, quality control and turnover of cellular RNA molecules are critical to many aspects in the expression of genetic information. In eukaryotes, two major pathways of mRNA decay exist and both pathways are initiated by poly(A) shortening of the mRNA. In the 5' to 3' pathway, this is followed by decapping which then permits the 5' to 3' exonucleolytic degradation of transcripts. In the 3' to 5' pathway, the exosome, a large multisubunit complex, plays a key role. The exosome exists in archaeal cells, too. In bacteria, endoribonuclease E, a key enzyme involved in RNA decay and processing, organizes a protein complex called degradosome. RNase E or R interacts with the phosphate-dependent exoribonuclease polynucleotide phosphorylase, DEAD-box helicases, and additional factors in the RNA-degrading complex.

Genes
* ppk1 (I9H09_01940): polyphosphate kinase [K00937; EC 2.7.4.1]
* pnp (I9H09_19660): polyribonucleotide nucleotidyltransferase [K00962; EC 2.7.7.8]
* eno (I9H09_06695): enolase 1/2/3 [K01689; EC 4.2.1.11]
* eno (I9H09_25260): enolase 1/2/3 [K01689; EC 4.2.1.11]
* rho (I9H09_01980): transcription termination factor Rho [K03628]
* I9H09_01125: RecQ family ATP-dependent DNA helicase [K03654; EC 5.6.2.4]
* recQ (I9H09_17405): DNA helicase RecQ [K03654; EC 5.6.2.4]
* hfq (I9H09_21360): host factor-I protein [K03666]
* rhlB (I9H09_05125): ATP-dependent RNA helicase RhlB [K03732; EC 5.6.2.7]
* dnaK (I9H09_19765): molecular chaperone DnaK [K04043]
* groL (I9H09_19115): chaperonin GroEL [K04077; EC 5.6.1.7]
* rne (I9H09_16695): ribonuclease E [K08300; EC 3.1.26.12]
* rnr (I9H09_21315): ribonuclease R [K12573; EC 3.1.13.1]
